UDP-alpha-D-glucuronate biosynthesis in Paracoccus chinensis

Class: Nucleotide-sugar biosynthesis. Proteins placed by automatic annotation (unreviewed entries).

Sub-pathway: UDP-alpha-D-glucuronate from UDP-alpha-D-glucose
Step 1 of 1: UDP-glucose 6-dehydrogenase (EC 1.1.1.22). Genes: SAMN04487971_10713 (A0A1G9HTC0)
  UDP-alpha-D-glucose + 2 NAD(+) + H2O = UDP-alpha-D-glucuronate + 2 NADH + 3 H(+) [RHEA:23596]
